MapMan bin: RNA processing > organelle machinery > post-transcriptional gene expression regulation > plastidial RNA processing factor (PPR287)
Species: Davidia involucrata
Database: MapMan bin assignment (PLAZA 5.0)
Identifier: 16.11.5.6
Parent bin: RNA processing > organelle machinery > post-transcriptional gene expression regulation

Genes assigned to this bin (1):
- Dinv09723
